Organism: Gossypium hirsutum
Source: MapMan bin assignment (PLAZA 5.0)

Genes assigned to this bin (8):
Gohir.A02G115100 Gohir.A07G012000 Gohir.D03G056200 Gohir.D07G011800 Gohir.A06G073400 Gohir.D06G072100 Gohir.D05G031800 Gohir.A05G030400

MapMan bin: Chromatin organisation > histone chaperone activities > histone chaperone (NAP)
Identifier: 12.2.6
Parent bin: Chromatin organisation > histone chaperone activities
